Peptide metabolism in Klebsiella oxytoca ERR2221348
Subsystem of AGORA2 Klebsiella oxytoca ERR2221348, a genome-scale metabolic model of Klebsiella oxytoca ERR2221348, version 2.01. It holds 18 reactions and 8 genes.
Reactions are grouped by the subsystem they have in other AGORA2 strains.

reaction | equation | compartment | EC | gene rule | PMID
ALAASP1c: Hydrolysis of L-alanyl-L-aspartate | L-alanyl-L-aspartate + H2O <-> L-alanine + L-aspartate | cytoplasm | 3.4.11.23 | ERR2221348.contigs.RAST.CDS.3275 or ERR2221348.contigs.RAST.CDS.4301 or ERR2221348.contigs.RAST.CDS.4245 or ERR2221348.contigs.RAST.CDS.2188 or ERR2221348.contigs.RAST.CDS.1372 or ERR2221348.contigs.RAST.CDS.417 or ERR2221348.contigs.RAST.CDS.1660 or ERR2221348.contigs.RAST.CDS.2519 or ERR2221348.contigs.RAST.CDS.1660 | -
ALAGLN1c: Hydrolysis of L-alanyl-L-glutamine | L-alanyl-L-glutamine + H2O <-> L-alanine + L-glutamine | cytoplasm | 3.4.11.23 | ERR2221348.contigs.RAST.CDS.3275 or ERR2221348.contigs.RAST.CDS.4301 or ERR2221348.contigs.RAST.CDS.4245 or ERR2221348.contigs.RAST.CDS.2188 or ERR2221348.contigs.RAST.CDS.1372 or ERR2221348.contigs.RAST.CDS.417 or ERR2221348.contigs.RAST.CDS.1660 or ERR2221348.contigs.RAST.CDS.2519 or ERR2221348.contigs.RAST.CDS.1660 | -
ALAGLU1c: Hydrolysis of L-alanyl-L-glutamate | L-alanyl-L-glutamate + H2O <-> L-alanine + L-glutamate | cytoplasm | 3.4.11.23 | ERR2221348.contigs.RAST.CDS.4301 or ERR2221348.contigs.RAST.CDS.3275 or ERR2221348.contigs.RAST.CDS.4245 or ERR2221348.contigs.RAST.CDS.2188 or ERR2221348.contigs.RAST.CDS.1372 or ERR2221348.contigs.RAST.CDS.417 or ERR2221348.contigs.RAST.CDS.1660 or ERR2221348.contigs.RAST.CDS.2519 or ERR2221348.contigs.RAST.CDS.1660 | -
ALAGLY1c: Hydrolysis of L-alanylglycine | L-alanylglycine + H2O <-> L-alanine + Glycine | cytoplasm | 3.4.11.23 | ERR2221348.contigs.RAST.CDS.4301 or ERR2221348.contigs.RAST.CDS.3275 or ERR2221348.contigs.RAST.CDS.4245 or ERR2221348.contigs.RAST.CDS.2188 or ERR2221348.contigs.RAST.CDS.1372 or ERR2221348.contigs.RAST.CDS.417 or ERR2221348.contigs.RAST.CDS.1660 or ERR2221348.contigs.RAST.CDS.2519 or ERR2221348.contigs.RAST.CDS.1660 | -
ALAHIS1c: Hydrolysis of L-alanyl-L-histidine | L-alanyl-L-histidine + H2O <-> L-alanine + L-histidine | cytoplasm | 3.4.11.23 | ERR2221348.contigs.RAST.CDS.4301 or ERR2221348.contigs.RAST.CDS.3275 or ERR2221348.contigs.RAST.CDS.4245 or ERR2221348.contigs.RAST.CDS.2188 or ERR2221348.contigs.RAST.CDS.1372 or ERR2221348.contigs.RAST.CDS.417 or ERR2221348.contigs.RAST.CDS.1660 or ERR2221348.contigs.RAST.CDS.2519 or ERR2221348.contigs.RAST.CDS.1660 | -
ALALEU1c: Hydrolysis of L-alanyl-L-leucine | L-alanyl-L-leucine + H2O <-> L-alanine + L-leucine | cytoplasm | 3.4.11.23 | ERR2221348.contigs.RAST.CDS.3275 or ERR2221348.contigs.RAST.CDS.4301 or ERR2221348.contigs.RAST.CDS.2188 or ERR2221348.contigs.RAST.CDS.4245 or ERR2221348.contigs.RAST.CDS.1372 or ERR2221348.contigs.RAST.CDS.417 or ERR2221348.contigs.RAST.CDS.1660 or ERR2221348.contigs.RAST.CDS.2519 or ERR2221348.contigs.RAST.CDS.1660 | -
ALATHR1c: Hydrolysis of L-alanyl-L-threonine | L-alanyl-L-threonine + H2O <-> L-alanine + L-threonine | cytoplasm | 3.4.11.23 | ERR2221348.contigs.RAST.CDS.4301 or ERR2221348.contigs.RAST.CDS.3275 or ERR2221348.contigs.RAST.CDS.4245 or ERR2221348.contigs.RAST.CDS.2188 or ERR2221348.contigs.RAST.CDS.1372 or ERR2221348.contigs.RAST.CDS.417 or ERR2221348.contigs.RAST.CDS.1660 or ERR2221348.contigs.RAST.CDS.2519 or ERR2221348.contigs.RAST.CDS.1660 | -
METALA1c: Hydrolysis of L-methionyl-L-alanine | H2O + L-methionyl-L-alanine <-> L-alanine + L-methionine | cytoplasm | 3.4.11.23 | ERR2221348.contigs.RAST.CDS.4301 or ERR2221348.contigs.RAST.CDS.3275 or ERR2221348.contigs.RAST.CDS.4245 or ERR2221348.contigs.RAST.CDS.2188 or ERR2221348.contigs.RAST.CDS.1372 or ERR2221348.contigs.RAST.CDS.417 or ERR2221348.contigs.RAST.CDS.1660 or ERR2221348.contigs.RAST.CDS.2519 or ERR2221348.contigs.RAST.CDS.1660 | -
GLYMET1c: Hydrolysis of Glycyl-L-methionine | Glycyl-L-methionine + H2O <-> Glycine + L-methionine | cytoplasm | 3.4.11.23 | ERR2221348.contigs.RAST.CDS.3275 or ERR2221348.contigs.RAST.CDS.4301 or ERR2221348.contigs.RAST.CDS.4245 or ERR2221348.contigs.RAST.CDS.2188 or ERR2221348.contigs.RAST.CDS.1372 or ERR2221348.contigs.RAST.CDS.417 or ERR2221348.contigs.RAST.CDS.1660 or ERR2221348.contigs.RAST.CDS.2519 or ERR2221348.contigs.RAST.CDS.1660 | -
GLYASN1c: Hydrolysis of Glycyl-L-asparagine | Glycyl-L-asparagine + H2O <-> L-asparagine + Glycine | cytoplasm | 3.4.11.23 | ERR2221348.contigs.RAST.CDS.4301 or ERR2221348.contigs.RAST.CDS.3275 or ERR2221348.contigs.RAST.CDS.4245 or ERR2221348.contigs.RAST.CDS.2188 or ERR2221348.contigs.RAST.CDS.1372 or ERR2221348.contigs.RAST.CDS.417 or ERR2221348.contigs.RAST.CDS.1660 or ERR2221348.contigs.RAST.CDS.2519 or ERR2221348.contigs.RAST.CDS.1660 | -
GLYASP1c: Hydrolysis of Glycyl-L-aspartate | Glycyl-L-aspartate + H2O <-> L-aspartate + Glycine | cytoplasm | 3.4.11.23 | ERR2221348.contigs.RAST.CDS.3275 or ERR2221348.contigs.RAST.CDS.4301 or ERR2221348.contigs.RAST.CDS.4245 or ERR2221348.contigs.RAST.CDS.2188 or ERR2221348.contigs.RAST.CDS.1372 or ERR2221348.contigs.RAST.CDS.417 or ERR2221348.contigs.RAST.CDS.1660 or ERR2221348.contigs.RAST.CDS.2519 or ERR2221348.contigs.RAST.CDS.1660 | -
GLYGLN1c: Hydrolysis of Glycyl-L-glutamine | Glycyl-L-glutamine + H2O <-> L-glutamine + Glycine | cytoplasm | 3.4.11.23 | ERR2221348.contigs.RAST.CDS.4301 or ERR2221348.contigs.RAST.CDS.3275 or ERR2221348.contigs.RAST.CDS.4245 or ERR2221348.contigs.RAST.CDS.2188 or ERR2221348.contigs.RAST.CDS.1372 or ERR2221348.contigs.RAST.CDS.417 or ERR2221348.contigs.RAST.CDS.1660 or ERR2221348.contigs.RAST.CDS.2519 or ERR2221348.contigs.RAST.CDS.1660 | -
GLYGLU1c: Hydrolysis of Glycyl-L-glutamate | Glycyl-L-glutamate + H2O <-> L-glutamate + Glycine | cytoplasm | 3.4.11.23 | ERR2221348.contigs.RAST.CDS.3275 or ERR2221348.contigs.RAST.CDS.4301 or ERR2221348.contigs.RAST.CDS.4245 or ERR2221348.contigs.RAST.CDS.2188 or ERR2221348.contigs.RAST.CDS.1372 or ERR2221348.contigs.RAST.CDS.417 or ERR2221348.contigs.RAST.CDS.1660 or ERR2221348.contigs.RAST.CDS.2519 or ERR2221348.contigs.RAST.CDS.1660 | -
GLYLEUHYDROc: Hydrolysis of Glycylleucine | Glycylleucine + H2O <-> Glycine + L-leucine | cytoplasm | 3.4.11.2 | ERR2221348.contigs.RAST.CDS.3275 or ERR2221348.contigs.RAST.CDS.4301 or ERR2221348.contigs.RAST.CDS.2188 or ERR2221348.contigs.RAST.CDS.4245 or ERR2221348.contigs.RAST.CDS.1372 or ERR2221348.contigs.RAST.CDS.417 or ERR2221348.contigs.RAST.CDS.1660 or ERR2221348.contigs.RAST.CDS.2519 or ERR2221348.contigs.RAST.CDS.1660 | -
GLYPHEHYc: Hydrolysis of Glycylphenylalanine | Glycylphenylalanine + H2O <-> Glycine + L-phenylalanine | cytoplasm | 3.4.11.2 | ERR2221348.contigs.RAST.CDS.3275 or ERR2221348.contigs.RAST.CDS.4301 or ERR2221348.contigs.RAST.CDS.2188 or ERR2221348.contigs.RAST.CDS.4245 or ERR2221348.contigs.RAST.CDS.1372 or ERR2221348.contigs.RAST.CDS.417 or ERR2221348.contigs.RAST.CDS.1660 or ERR2221348.contigs.RAST.CDS.2519 or ERR2221348.contigs.RAST.CDS.1660 | -
GLYPROPRO1c: Hydrolysis of Prolylglycine | Glycylproline + H2O <-> Glycine + L-proline | cytoplasm | 3.4.13.18 | ERR2221348.contigs.RAST.CDS.4301 or ERR2221348.contigs.RAST.CDS.3275 or ERR2221348.contigs.RAST.CDS.2188 or ERR2221348.contigs.RAST.CDS.4245 or ERR2221348.contigs.RAST.CDS.1372 or ERR2221348.contigs.RAST.CDS.417 or ERR2221348.contigs.RAST.CDS.1660 or ERR2221348.contigs.RAST.CDS.2519 or ERR2221348.contigs.RAST.CDS.1660 | -
GLYTYR1c: Hydrolysis of Glycyl-L-tyrosine | Glycyl-L-tyrosine + H2O <-> Glycine + L-tyrosine | cytoplasm | 3.4.11.23 | ERR2221348.contigs.RAST.CDS.4301 or ERR2221348.contigs.RAST.CDS.3275 or ERR2221348.contigs.RAST.CDS.4245 or ERR2221348.contigs.RAST.CDS.2188 or ERR2221348.contigs.RAST.CDS.1372 or ERR2221348.contigs.RAST.CDS.417 or ERR2221348.contigs.RAST.CDS.1660 or ERR2221348.contigs.RAST.CDS.2519 or ERR2221348.contigs.RAST.CDS.1660 | -
AMPTASEGC: Gly-Cys aminopeptidase | Gly-Cys + H2O -> L-cysteine + Glycine | cytoplasm | - | ERR2221348.contigs.RAST.CDS.3275 or ERR2221348.contigs.RAST.CDS.4301 or ERR2221348.contigs.RAST.CDS.4245 or ERR2221348.contigs.RAST.CDS.2188 or ERR2221348.contigs.RAST.CDS.1372 or ERR2221348.contigs.RAST.CDS.417 or ERR2221348.contigs.RAST.CDS.1660 or ERR2221348.contigs.RAST.CDS.2519 or ERR2221348.contigs.RAST.CDS.1660 | -

Genes: ERR2221348.contigs.RAST.CDS.3275, ERR2221348.contigs.RAST.CDS.4301, ERR2221348.contigs.RAST.CDS.4245, ERR2221348.contigs.RAST.CDS.2188, ERR2221348.contigs.RAST.CDS.1372, ERR2221348.contigs.RAST.CDS.417, ERR2221348.contigs.RAST.CDS.1660, ERR2221348.contigs.RAST.CDS.2519